A KEGG organism pathway
Organism: Poecilia formosa (Amazon molly) (Eukaryotes > Animals > Fishes > other Teleostei)
Derived from the reference map by orthology, which does not show that the pathway is active here.

Genes:
- ide (103148263): insulin-degrading enzyme isoform X1 [K01408; EC 3.4.24.56]
- 103150240: tumor necrosis factor receptor superfamily member 14-like isoform X1 [K05152]
- 103150455: tumor necrosis factor receptor superfamily member 14-like [K05152]
- 103155324: tumor necrosis factor receptor superfamily member 14-like isoform X2 [K05152]
- 103155328: tumor necrosis factor receptor superfamily member 5-like [K05152]
- 103140538: T-cell surface protein tactile-like [K06081]
- nectin1a (103141043): nectin-1-like isoform X1 [K06081]
- nectin1b (103150352): nectin-1 isoform X1 [K06081]
- itga5 (103139150): integrin alpha-5-like [K06484]
- 103144086: integrin alpha-5-like [K06484]
- itgb3a (103142160): integrin beta-3-like [K06493]
- itgb3b (103153385): integrin beta-3 [K06493]
- 103136796: poliovirus receptor-like [K06531]
- 103136823: nectin-2-like [K06531]
- igf2r (103129229): cation-independent mannose-6-phosphate receptor [K06564]

The pathway described above: Virion - Herpesvirus - Poecilia formosa (Amazon molly)
KEGG pathway pfor03266
Class: Genetic Information Processing > Information processing in viruses
